# Protein biosynthesis > aminoacyl-tRNA synthetase activities > tryptophan-tRNA ligase

Organism: Chara braunii
Source: MapMan bin assignment (PLAZA 5.0)

Genes assigned to this bin (2):
- CBR_g26161
- CBR_g37637

Identifier: 17.2.20
Parent bin: Protein biosynthesis > aminoacyl-tRNA synthetase activities
